D-tagatose 6-phosphate degradation in [Clostridium] ultunense Esp

Class: Carbohydrate metabolism. Proteins placed by automatic annotation (unreviewed entries).

Sub-pathway: D-glyceraldehyde 3-phosphate and glycerone phosphate from D-tagatose 6-phosphate
Step 1 of 2: tagatose-6-phosphate kinase (EC 2.7.1.144). Genes: rbsK (CUESP1_1089, M1Z288), lacC (CUESP1_1563, M1ZDM7), lacC (CUESP1_2130, A0A1M4PPT0)
  D-tagatofuranose 6-phosphate + ATP = D-tagatofuranose 1,6-bisphosphate + ADP + H(+) [RHEA:12420]
